A KEGG organism pathway
Organism: Mesitornis unicolor (brown roatelo) (Eukaryotes > Animals > Birds > other Neoaves)
The steps and any description are KEGG's general ones. This genome's genes are matched to them by orthology.

Interactions and regulation (reference wiring, genes placed by orthology):
- Key: -> activation, -| inhibition, => induced expression, =| repressed expression, --- binding, -+- dissociation, ..> indirect effect, -/- lost interaction, ... state change.
- Leukotriene B4/8(S)-HETE -> PPARA (phosphorylation)
- 9-cis-Retinoic acid -> RXRG/104537526 [RXRA] (phosphorylation)
- the complex of PPARA + RXRG/104537526 [RXRA] => HMGCS2/HMGCS1; SCD/SCD5; 104535393 [FADS2]; 104541850 [CYP7A1]; 104544950 [CYP8B1]; NR1H3; DBI; FABP1; 104539411 [SLC27A1_4]; LPL; ACSL6 group (ACSL6, ACSL1, ACSL5, ACSL3, ACSBG1, ACSBG2, 104547707 [ACSL]); EHHADH; ACAA1; SCP2; ACOX3/ACOX1/ACOX2; CPT1A; CPT2; ANGPTL4
- the complex of PPARD + RXRG/104537526 [RXRA] => CPT1A; ACADL; LPL; ACOX3/ACOX1/ACOX2; ANGPTL4; PDPK1; UBB
- 9(S)-HODE/13(S)-HODE -> PPARG (phosphorylation)
- the complex of PPARG + RXRG/104537526 [RXRA] => SCD/SCD5; NR1H3; 104542244 [CYP27A1]; 104539411 [SLC27A1_4]; CD36; LPL; ACSL6 group; CPT1A; ANGPTL4; PLIN1/PLIN2; 104545677 [FABP4]; 104533178 [ADIPOQ]; SORBS1; 104542490 [MMP1]; PCK1; GK

Genes:
- CD36 (104542819): platelet glycoprotein 4 isoform X1 [K06259]
- 104539411: LOW QUALITY PROTEIN: long-chain fatty acid transport protein 4-like [K08745; EC 6.2.1.-]
- 104546954: very long-chain acyl-CoA synthetase-like [K08746; EC 6.2.1.-, 6.2.1.3]
- FABP1 (104540268): fatty acid-binding protein, liver [K08750]
- FABP2 (104540948): fatty acid-binding protein, intestinal [K08751]
- 104545677: fatty acid-binding protein, adipocyte-like [K08753]
- 104540060: LOW QUALITY PROTEIN: putative fatty acid-binding protein 5-like protein 3 [K08754]
- FABP6 (104533833): gastrotropin [K08755]
- 104534189: gastrotropin-like [K08755]
- 104535158: fatty acid-binding protein, brain [K08756]
- PPARA (104545550): peroxisome proliferator-activated receptor alpha [K07294]
- 104537526: retinoic acid receptor RXR-alpha [K08524]
- RXRG (104537517): retinoic acid receptor RXR-gamma isoform X1 [K08526]
- PPARD (104546294): peroxisome proliferator-activated receptor delta isoform X1 [K04504]
- PPARG (104547270): peroxisome proliferator-activated receptor gamma [K08530]
- HMGCS2 (104544113): hydroxymethylglutaryl-CoA synthase, mitochondrial [K01641; EC 2.3.3.10]
- HMGCS1 (104534294): hydroxymethylglutaryl-CoA synthase, cytoplasmic [K01641; EC 2.3.3.10]
- 104535393: fatty acid desaturase 2-like [K10226; EC 1.14.19.3]
- SCD (104545294): acyl-CoA desaturase isoform X1 [K00507; EC 1.14.19.1]
- SCD5 (104537519): stearoyl-CoA desaturase 5 [K00507; EC 1.14.19.1]
- 104541850: cholesterol 7-alpha-monooxygenase [K00489; EC 1.14.14.23]
- 104544950: LOW QUALITY PROTEIN: 5-beta-cholestane-3-alpha,7-alpha-diol 12-alpha-hydroxylase [K07431; EC 1.14.14.139]
- NR1H3 (104541027): oxysterols receptor LXR-alpha [K08536]
- 104542244: LOW QUALITY PROTEIN: sterol 26-hydroxylase, mitochondrial-like [K00488; EC 1.14.15.15]
- DBI (104539291): acyl-CoA-binding protein [K08762]
- LPL (104544121): lipoprotein lipase [K01059; EC 3.1.1.34]
- ACSL6 (104539760): long-chain-fatty-acid--CoA ligase 6 isoform X1 [K01897; EC 6.2.1.3]
- ACSL1 (104545926): long-chain-fatty-acid--CoA ligase 1 isoform X1 [K01897; EC 6.2.1.3]
- ACSL5 (104547521): long-chain-fatty-acid--CoA ligase 5 [K01897; EC 6.2.1.3]
- 104547707: LOW QUALITY PROTEIN: long-chain-fatty-acid--CoA ligase 4-like [K01897; EC 6.2.1.3]
- ACSL3 (104534124): long-chain-fatty-acid--CoA ligase 3 [K01897; EC 6.2.1.3]
- ACSBG1 (104534503): long-chain-fatty-acid--CoA ligase ACSBG1 [K15013; EC 6.2.1.3]
- ACSBG2 (104543733): long-chain-fatty-acid--CoA ligase ACSBG2 [K15013; EC 6.2.1.3]
- EHHADH (104546147): peroxisomal bifunctional enzyme [K07514; EC 4.2.1.17, 1.1.1.35, 5.3.3.8]
- ACAA1 (104546343): 3-ketoacyl-CoA thiolase, peroxisomal [K07513; EC 2.3.1.16]
- SCP2 (104534615): LOW QUALITY PROTEIN: non-specific lipid-transfer protein [K08764; EC 2.3.1.176]
- ACOX3 (104536463): peroxisomal acyl-coenzyme A oxidase 3 [K00232; EC 1.3.3.6]
- ACOX1 (104538390): LOW QUALITY PROTEIN: peroxisomal acyl-coenzyme A oxidase 1 [K00232; EC 1.3.3.6]
- ACOX2 (104533437): peroxisomal acyl-coenzyme A oxidase 2 [K10214; EC 1.17.99.3]
- CPT1A (104536096): carnitine O-palmitoyltransferase 1, liver isoform [K08765; EC 2.3.1.21]
- CPT2 (104534213): carnitine O-palmitoyltransferase 2, mitochondrial [K08766; EC 2.3.1.21]
- ACADL (104539287): long-chain specific acyl-CoA dehydrogenase, mitochondrial [K00255; EC 1.3.8.8]
- ANGPTL4 (104548562): angiopoietin-related protein 4 [K08767]
- SORBS1 (104537099): sorbin and SH3 domain-containing protein 1 [K06086]
- PLIN1 (104542355): perilipin-1 [K08768]
- PLIN2 (104546533): perilipin-2 isoform X1 [K17284]
- 104533178: adiponectin-like [K07296]
- 104542490: interstitial collagenase-like [K01388; EC 3.4.24.7]
- PDPK1 (104545013): 3-phosphoinositide-dependent protein kinase 1 [K06276; EC 2.7.11.1]
- UBB (104536715): polyubiquitin-B isoform X1 [K08770]
- PCK1 (104541428): phosphoenolpyruvate carboxykinase, cytosolic [GTP] isoform X1 [K01596; EC 4.1.1.32]
- GK (104538337): glycerol kinase [K00864; EC 2.7.1.30]

Name of this pathway: PPAR signaling pathway - Mesitornis unicolor (brown roatelo)
KEGG pathway mui03320
Class: Organismal Systems > Endocrine system
